DTTP biosynthesis in Gasterosteus aculeatus aculeatus

Class: Pyrimidine metabolism. Proteins placed by automatic annotation (unreviewed entries).

Member: thymidylate synthase (EC 2.1.1.45). Genes: ENSGACG00000004111.2 (G3NJA3)
  dUMP + (6R)-5,10-methylene-5,6,7,8-tetrahydrofolate = 7,8-dihydrofolate + dTMP [RHEA:12104]
